Amino Acid Metabolism in Millionella massiliensis Marseille P3215
Subsystem of EMBL GEMs Millionella massiliensis Marseille P3215, a genome-scale metabolic model of Millionella massiliensis Marseille P3215. It holds 3 reactions and 1 gene.
The model file names no subsystems; reactions are grouped by the subsystem or pathway that their identifiers have in BiGG, VMH, KEGG or MetaCyc, so a group may be only a fragment of its pathway.

reaction | equation | compartment | EC | gene rule | PMID
Ornithine transacetylase | N2-Acetyl-L-ornithine + L-Glutamate ⇌ N-Acetyl-L-glutamate + Ornithine | cytosol | 2.3.1.35 | WP_071135292.1 | -
Phenylacetate-CoA ligase (indoleacetate) | ATP + CoA + Indole 3 acetate → AMP + Diphosphate + S-2-(indol-3-yl)acetyl-CoA | cytosol | - | - | -
Phosphoserine:homoserine phosphotransferase | L-Homoserine + O-Phospho-L-serine → O-Phospho-L-homoserine + L-Serine | cytosol | - | - | -